Thiamine metabolism - Nitrosomonas eutropha
KEGG pathway net00730
Organism: Nitrosomonas eutropha (Prokaryotes > Bacteria > Betaproteobacteria > Nitrosomonas)
Projected from a reference pathway through KEGG orthologs, so not all of it need apply to this organism.
Class: Metabolism > Metabolism of cofactors and vitamins

Thiamine biosynthesis, prokaryotes, AIR (+ DXP/glycine) => TMP/TPP (module M00895, partly present):
1) Sulfur-carrier protein => Adenylyl-[sulfur-carrier protein]. Reaction R07459. No gene is listed for this step.
2) Adenylyl-[sulfur-carrier protein] => Thiocarboxy-[sulfur-carrier protein]. Reaction R07461. No gene is listed for this step.
3) New starting compound: Glycine => Iminoglycine. Glycine + Oxygen <=> Iminoglycine + Hydrogen peroxide (R07463, EC 1.4.3.19). Catalysed by glycine oxidase: Neut_1902.
4) 1-Deoxy-D-xylulose 5-phosphate + Iminoglycine + Thiocarboxy-[sulfur-carrier protein] => 2-[(2R,5Z)-2-Carboxy-4-methylthiazol-5(2H)-ylidene]ethyl phosphate. 1-Deoxy-D-xylulose 5-phosphate + Iminoglycine + Thiocarboxy-[sulfur-carrier protein] <=> 2-[(2R,5Z)-2-Carboxy-4-methylthiazol-5(2H)-ylidene]ethyl phosphate + Sulfur-carrier protein + 2 H2O (R10247, EC 2.8.1.10). Catalysed by thiazole synthase: Neut_0323.
5) 2-[(2R,5Z)-2-Carboxy-4-methylthiazol-5(2H)-ylidene]ethyl phosphate => 2-(2-Carboxy-4-methylthiazol-5-yl)ethyl phosphate. Reaction R09977. No gene is listed for this step.
6) New starting compound: Aminoimidazole ribotide => 4-Amino-2-methyl-5-(phosphooxymethyl)pyrimidine. Aminoimidazole ribotide + S-Adenosyl-L-methionine <=> 4-Amino-2-methyl-5-(phosphooxymethyl)pyrimidine + 5'-Deoxyadenosine + L-Methionine + Formate + CO (R03472, EC 4.1.99.17). Catalysed by phosphomethylpyrimidine synthase: Neut_0196.
7) 4-Amino-2-methyl-5-(phosphooxymethyl)pyrimidine => 4-Amino-5-hydroxymethyl-2-methylpyrimidine diphosphate. ATP + 4-Amino-2-methyl-5-(phosphooxymethyl)pyrimidine <=> ADP + 4-Amino-5-hydroxymethyl-2-methylpyrimidine diphosphate (R04509, EC 2.7.4.7). Catalysed by hydroxymethylpyrimidine/phosphomethylpyrimidine kinase: Neut_1539.
8) 4-Amino-5-hydroxymethyl-2-methylpyrimidine diphosphate + 2-(2-Carboxy-4-methylthiazol-5-yl)ethyl phosphate => Thiamin monophosphate. 4-Amino-5-hydroxymethyl-2-methylpyrimidine diphosphate + 2-(2-Carboxy-4-methylthiazol-5-yl)ethyl phosphate <=> Thiamin monophosphate + Diphosphate + CO2 (R10712, EC 2.5.1.3). Catalysed by thiamine-phosphate pyrophosphorylase: Neut_1538.
9) Thiamin monophosphate => Thiamin diphosphate. ATP + Thiamin monophosphate <=> ADP + Thiamin diphosphate (R00617, EC 2.7.4.16). Catalysed by thiamine-monophosphate kinase: Neut_2519.

Thiamine salvage pathway, HMP/HET => TMP (module M00899, partly present):
1) 5-(2-Hydroxyethyl)-4-methylthiazole => 4-Methyl-5-(2-phosphooxyethyl)thiazole. Reaction R04448. No gene is listed for this step.
2) New starting compound: 4-Amino-5-hydroxymethyl-2-methylpyrimidine => 4-Amino-2-methyl-5-(phosphooxymethyl)pyrimidine. ATP + 4-Amino-5-hydroxymethyl-2-methylpyrimidine <=> ADP + 4-Amino-2-methyl-5-(phosphooxymethyl)pyrimidine (R03471, EC 2.7.1.49). Catalysed by hydroxymethylpyrimidine/phosphomethylpyrimidine kinase: Neut_1539.
3) 4-Amino-2-methyl-5-(phosphooxymethyl)pyrimidine => 4-Amino-5-hydroxymethyl-2-methylpyrimidine diphosphate. Reaction R04509 (Neut_1539), as in step 7 of module M00895.
4) 4-Amino-5-hydroxymethyl-2-methylpyrimidine diphosphate + 4-Methyl-5-(2-phosphooxyethyl)thiazole => Thiamin monophosphate. 4-Amino-5-hydroxymethyl-2-methylpyrimidine diphosphate + 4-Methyl-5-(2-phosphooxyethyl)thiazole <=> Diphosphate + Thiamin monophosphate (R03223, EC 2.5.1.3). Catalysed by thiamine-phosphate pyrophosphorylase: Neut_1538.

Further reactions:
* Thiamin monophosphate => Thiamine. Thiamin monophosphate + H2O <=> Thiamine + Orthophosphate (R02135, EC 3.1.3.100). Catalysed by ribosome biogenesis GTPase / thiamine phosphate phosphatase: Neut_2287.
* Thiamin diphosphate => Thiamin monophosphate. Thiamin diphosphate + H2O <=> Thiamin monophosphate + Orthophosphate (R00615, EC 3.6.1.-). Catalysed by ribosome biogenesis GTPase / thiamine phosphate phosphatase: Neut_2287.
* D-Glyceraldehyde 3-phosphate + Pyruvate => 1-Deoxy-D-xylulose 5-phosphate. Pyruvate + D-Glyceraldehyde 3-phosphate <=> 1-Deoxy-D-xylulose 5-phosphate + CO2 (R05636, EC 2.2.1.7). Catalysed by 1-deoxy-D-xylulose-5-phosphate synthase: Neut_1501.
* [Enzyme]-cysteine + L-Cysteine => [Enzyme]-S-sulfanylcysteine. [Enzyme]-cysteine + L-Cysteine <=> [Enzyme]-S-sulfanylcysteine + L-Alanine (R07460, EC 2.8.1.7). Catalysed by cysteine desulfurase: Neut_0269.
